Clusters of the STRING functional association network
Organism: Mycobacterium colombiense CECT 3035

Mixed, incl. LppP/LprE lipoprotein, and Pirin: MCOL_V205945, MCOL_V202690, MCOL_V202685, MCOL_V202680, MCOL_V202675, MCOL_V202670
Mixed, incl. Bacterial periplasmic substrate-binding proteins, and Xylose isomerase-like TIM barrel: MCOL_V210505, MCOL_V210495, MCOL_V210490, MCOL_V210485, MCOL_V210480, MCOL_V210475, MCOL_V210460, MCOL_V210455, MCOL_V210450, MCOL_V210445
Mixed, incl. Xylose isomerase-like TIM barrel, and Methyl indole-3-acetate esterase activity: MCOL_V210495, MCOL_V210490, MCOL_V210485, MCOL_V210480, MCOL_V210475
Acyl-CoA dehydrogenase/oxidase C-terminal, and Electron transfer flavoprotein domain: MCOL_V221941, MCOL_V221936, MCOL_V220271, MCOL_V205505, MCOL_V205500, MCOL_V204740, MCOL_V204735, MCOL_V204730, MCOL_V204725, MCOL_V204720, MCOL_V204620, MCOL_V204585, MCOL_V218168, MCOL_V218163, MCOL_V218108, MCOL_V218103, MCOL_V225892, MCOL_V225897, MCOL_V226112, MCOL_V215584
Mixed, incl. Alkyl sulfatase activity, and Glyoxalase/Bleomycin resistance protein/Dioxygenase superfamily: MCOL_V211715, MCOL_V211710, MCOL_V211705, MCOL_V211700, MCOL_V211695
Mixed, incl. MftR, C-terminal, and Domain of unknown function DUF1214: MCOL_V208245, MCOL_V204835, MCOL_V204830, MCOL_V204820, MCOL_V204815, MCOL_V204810, MCOL_V202170
Mixed, incl. RmlD substrate binding domain, and Thioesterase-like superfamily: MCOL_V208210, MCOL_V208205, MCOL_V208200, MCOL_V208195, MCOL_V208190, MCOL_V208185
Mixed, incl. Electron transfer flavoprotein domain, and Acyl-CoA dehydrogenase, conserved site: MCOL_V221941, MCOL_V221936, MCOL_V205505, MCOL_V205500, MCOL_V218168, MCOL_V218163, MCOL_V218108, MCOL_V218103, MCOL_V225892, MCOL_V225897, MCOL_V215584
Mixed, incl. Homeobox-like domain superfamily, and Sulfotransferase family: MCOL_V221701, MCOL_V221696, MCOL_V221691, MCOL_V221686, MCOL_V221681, MCOL_V221676, MCOL_V218826, MCOL_V218821, MCOL_V218816, MCOL_V222968, MCOL_V222963, MCOL_V222958, MCOL_V222953, MCOL_V209450, MCOL_V209445, MCOL_V209440, MCOL_V208425, MCOL_V207910, MCOL_V207905, MCOL_V207900, MCOL_V207895, MCOL_V207890, MCOL_V207885, MCOL_V206545, MCOL_V206540, MCOL_V206535, MCOL_V206520, MCOL_V206515, MCOL_V206485, MCOL_V205510, MCOL_V205165, MCOL_V205160, MCOL_V205155, MCOL_V204190, MCOL_V225907, MCOL_V225912, MCOL_V225917, MCOL_V212240, MCOL_V211845, MCOL_V203735, MCOL_V203730, MCOL_V203725, MCOL_V203720, MCOL_V203715, MCOL_V203580, MCOL_V203470, MCOL_V203465, MCOL_V203460, MCOL_V203455, MCOL_V203450, MCOL_V203445, MCOL_V203415, MCOL_V215229, MCOL_V215224, MCOL_V215219, MCOL_V215214, MCOL_V215209, MCOL_V215204, MCOL_V214939, MCOL_V214809
Mixed, incl. Sulfotransferase family, and Homeobox-like domain superfamily: MCOL_V221701, MCOL_V221696, MCOL_V221691, MCOL_V221686, MCOL_V221681, MCOL_V221676, MCOL_V209450, MCOL_V209445, MCOL_V209440, MCOL_V208425, MCOL_V207910, MCOL_V207905, MCOL_V207900, MCOL_V207895, MCOL_V207890, MCOL_V207885, MCOL_V206545, MCOL_V206540, MCOL_V206535, MCOL_V206520, MCOL_V206515, MCOL_V205510, MCOL_V205165, MCOL_V205160, MCOL_V205155, MCOL_V204190, MCOL_V225907, MCOL_V225912, MCOL_V225917, MCOL_V212240, MCOL_V211845, MCOL_V203735, MCOL_V203730, MCOL_V203725, MCOL_V203720, MCOL_V203715, MCOL_V203580, MCOL_V203470, MCOL_V203465, MCOL_V203460, MCOL_V203455, MCOL_V203450, MCOL_V203445, MCOL_V203415, MCOL_V215229, MCOL_V215224, MCOL_V215219, MCOL_V215214, MCOL_V215209, MCOL_V215204, MCOL_V214939, MCOL_V214809
Mostly uncharacterized, incl. ER-bound oxygenase mpaB/mpaB/Rubber oxygenase, catalytic domain, and Aminoglycoside phosphotransferase: MCOL_V209450, MCOL_V209445, MCOL_V209440, MCOL_V208425, MCOL_V206545, MCOL_V206540, MCOL_V206535, MCOL_V206520, MCOL_V206515, MCOL_V205510, MCOL_V205165, MCOL_V205160, MCOL_V205155, MCOL_V204190, MCOL_V225907, MCOL_V225912, MCOL_V225917, MCOL_V212240, MCOL_V211845, MCOL_V203735, MCOL_V203730, MCOL_V203725, MCOL_V203720, MCOL_V203715, MCOL_V203580, MCOL_V203415, MCOL_V214939, MCOL_V214809
Mostly uncharacterized, incl. ER-bound oxygenase mpaB/mpaB/Rubber oxygenase, catalytic domain, and Aminoglycoside phosphotransferase: MCOL_V209450, MCOL_V209445, MCOL_V209440, MCOL_V208425, MCOL_V206520, MCOL_V206515, MCOL_V205510, MCOL_V205165, MCOL_V205160, MCOL_V205155, MCOL_V204190, MCOL_V212240, MCOL_V211845, MCOL_V203735, MCOL_V203730, MCOL_V203725, MCOL_V203720, MCOL_V203715, MCOL_V203580, MCOL_V203415, MCOL_V214939, MCOL_V214809
Mixed, incl. ER-bound oxygenase mpaB/mpaB/Rubber oxygenase, catalytic domain, and Predicted metal-dependent hydrolase: MCOL_V209450, MCOL_V209445, MCOL_V209440, MCOL_V208425, MCOL_V205510, MCOL_V205165, MCOL_V205160, MCOL_V205155, MCOL_V204190, MCOL_V212240, MCOL_V211845, MCOL_V203580, MCOL_V203415, MCOL_V214939, MCOL_V214809
Mixed, incl. ER-bound oxygenase mpaB/mpaB/Rubber oxygenase, catalytic domain, and PPOX class F420-dependent enzyme, family Rv2061, putative: MCOL_V209450, MCOL_V209445, MCOL_V209440, MCOL_V208425, MCOL_V204190, MCOL_V212240, MCOL_V211845, MCOL_V203415, MCOL_V214939, MCOL_V214809
Mixed, incl. PPOX class F420-dependent enzyme, family Rv2061, putative, and NAD+ kinase activity: MCOL_V208425, MCOL_V212240, MCOL_V203415, MCOL_V214939, MCOL_V214809
Electron transfer flavoprotein domain, and Acyl-CoA dehydrogenase, conserved site: MCOL_V221941, MCOL_V221936, MCOL_V205505, MCOL_V205500, MCOL_V215584
Mixed, incl. Predicted metal-dependent hydrolase, and Acyl-coenzyme A thioesterase 13: MCOL_V205510, MCOL_V205165, MCOL_V205160, MCOL_V205155, MCOL_V203580
Aminoglycoside phosphotransferase, and Amidohydrolase family: MCOL_V203735, MCOL_V203730, MCOL_V203725, MCOL_V203720, MCOL_V203715
Mixed, incl. Sulfotransferase family, and Short-chain dehydrogenase/reductase SDR: MCOL_V221701, MCOL_V221696, MCOL_V221691, MCOL_V221686, MCOL_V221681, MCOL_V221676, MCOL_V207910, MCOL_V207905, MCOL_V207900, MCOL_V207895, MCOL_V207890, MCOL_V207885, MCOL_V203470, MCOL_V203465, MCOL_V203460, MCOL_V203455, MCOL_V203450, MCOL_V203445, MCOL_V215229, MCOL_V215224, MCOL_V215219, MCOL_V215214, MCOL_V215209, MCOL_V215204
Mostly uncharacterized, incl. Sulfotransferase family, and ThiJ/PfpI family-like: MCOL_V221701, MCOL_V221696, MCOL_V221691, MCOL_V221686, MCOL_V221681, MCOL_V221676, MCOL_V207910, MCOL_V207905, MCOL_V207900, MCOL_V207895, MCOL_V207890, MCOL_V207885, MCOL_V203470, MCOL_V203465, MCOL_V203460, MCOL_V203455, MCOL_V203450, MCOL_V203445
Mixed, incl. Sulfotransferase family, and ThiJ/PfpI family-like: MCOL_V221701, MCOL_V221696, MCOL_V221691, MCOL_V221686, MCOL_V221681, MCOL_V221676, MCOL_V207910, MCOL_V207905, MCOL_V207900, MCOL_V207895, MCOL_V207890, MCOL_V207885
Mixed, incl. 3-ketosteroid 9-alpha-monooxygenase activity, and Short chain dehydrogenase: MCOL_V221701, MCOL_V221696, MCOL_V221691, MCOL_V221686, MCOL_V221681, MCOL_V221676
Mixed, incl. ThiJ/PfpI family-like, and Ligand-gated channel activity: MCOL_V207910, MCOL_V207905, MCOL_V207900, MCOL_V207895, MCOL_V207890, MCOL_V207885
Mixed, incl. Sodium/calcium exchanger protein, and IclR helix-turn-helix domain: MCOL_V203470, MCOL_V203465, MCOL_V203460, MCOL_V203455, MCOL_V203450, MCOL_V203445
Mixed, incl. Alkyl sulfatase activity, and Sulfotransferase family: MCOL_V215229, MCOL_V215224, MCOL_V215219, MCOL_V215214, MCOL_V215209, MCOL_V215204
Mixed, incl. SnoaL-like domain, and Luciferase-like, F420-dependent oxidoreductase, Rv2161c, predicted: MCOL_V220206, MCOL_V220201, MCOL_V220196, MCOL_V209725, MCOL_V209715, MCOL_V209710
Mixed, incl. D-Arginine and D-ornithine metabolism, and 4Fe-4S single cluster domain: MCOL_V222348, MCOL_V222343, MCOL_V222338, GCA_002105755_00993, GCA_002105755_00994, MCOL_V209825, MCOL_V209820, MCOL_V208015, GCA_002105755_01459, MCOL_V208010, MCOL_V207995, MCOL_V206770, MCOL_V206360, MCOL_V205525, MCOL_V205520, MCOL_V205250, MCOL_V205245, MCOL_V205240, MCOL_V205235, MCOL_V205220, MCOL_V205215, MCOL_V205210, MCOL_V205205, MCOL_V225352, MCOL_V226402, MCOL_V226407, MCOL_V226412, MCOL_V213520, MCOL_V213515, MCOL_V213510, MCOL_V213505, MCOL_V213500, MCOL_V213495, MCOL_V213490, MCOL_V213485, MCOL_V213480, MCOL_V213475, MCOL_V203430, MCOL_V203425, MCOL_V203420, MCOL_V201930, MCOL_V201925, MCOL_V201920, MCOL_V213929
Mixed, incl. D-Arginine and D-ornithine metabolism, and 4Fe-4S single cluster domain: MCOL_V222348, MCOL_V222343, MCOL_V222338, GCA_002105755_00993, GCA_002105755_00994, MCOL_V209825, MCOL_V209820, MCOL_V207995, MCOL_V206770, MCOL_V206360, MCOL_V205525, MCOL_V205520, MCOL_V205220, MCOL_V205215, MCOL_V205210, MCOL_V205205, MCOL_V225352, MCOL_V226402, MCOL_V226407, MCOL_V226412, MCOL_V213520, MCOL_V213515, MCOL_V213510, MCOL_V213505, MCOL_V213500, MCOL_V213495, MCOL_V213490, MCOL_V213485, MCOL_V213480, MCOL_V213475, MCOL_V203430, MCOL_V203425, MCOL_V203420, MCOL_V201930, MCOL_V201925, MCOL_V201920, MCOL_V213929
Mixed, incl. D-Arginine and D-ornithine metabolism, and 4Fe-4S single cluster domain: MCOL_V209825, MCOL_V209820, MCOL_V207995, MCOL_V206770, MCOL_V206360, MCOL_V205525, MCOL_V205520, MCOL_V205220, MCOL_V205215, MCOL_V205210, MCOL_V205205, MCOL_V225352, MCOL_V226402, MCOL_V226407, MCOL_V226412, MCOL_V213520, MCOL_V213515, MCOL_V213510, MCOL_V213505, MCOL_V213500, MCOL_V213495, MCOL_V213490, MCOL_V213485, MCOL_V213480, MCOL_V213475, MCOL_V203430, MCOL_V203425, MCOL_V203420, MCOL_V201930, MCOL_V201925, MCOL_V201920, MCOL_V213929
Mixed, incl. D-Arginine and D-ornithine metabolism, and 4Fe-4S single cluster domain: MCOL_V209825, MCOL_V209820, MCOL_V207995, MCOL_V206770, MCOL_V206360, MCOL_V205525, MCOL_V205520, MCOL_V205220, MCOL_V205215, MCOL_V205210, MCOL_V205205, MCOL_V225352, MCOL_V213520, MCOL_V213515, MCOL_V213510, MCOL_V213505, MCOL_V213500, MCOL_V213495, MCOL_V213490, MCOL_V213485, MCOL_V213480, MCOL_V213475, MCOL_V201930, MCOL_V201925, MCOL_V201920, MCOL_V213929
Mostly uncharacterized, incl. 4Fe-4S single cluster domain, and Sterol biosynthetic process: MCOL_V209825, MCOL_V209820, MCOL_V213520, MCOL_V213515, MCOL_V213510, MCOL_V213505, MCOL_V213500, MCOL_V213495, MCOL_V213490, MCOL_V213485, MCOL_V213480, MCOL_V213475, MCOL_V201930, MCOL_V201925, MCOL_V201920, MCOL_V213929
Mixed, incl. Sterol biosynthetic process, and 4Fe-4S single cluster domain: MCOL_V213520, MCOL_V213515, MCOL_V213510, MCOL_V213505, MCOL_V213500, MCOL_V213495, MCOL_V213490, MCOL_V213485, MCOL_V213480, MCOL_V213475
Mixed, incl. Sterol biosynthetic process, and Steroid hydroxylase activity: MCOL_V213500, MCOL_V213495, MCOL_V213490, MCOL_V213485, MCOL_V213475
D-Arginine and D-ornithine metabolism, and Cytochrome P450, conserved site: MCOL_V207995, MCOL_V206770, MCOL_V206360, MCOL_V205220, MCOL_V205215, MCOL_V205210, MCOL_V205205, MCOL_V225352
Mixed, incl. Protein of unknown function (DUF1698), and 4Fe-4S single cluster domain: MCOL_V226402, MCOL_V226407, MCOL_V226412, MCOL_V203430, MCOL_V203425, MCOL_V203420
NADPH dehydrogenase activity, and Polyketide cyclase / dehydrase and lipid transport: MCOL_V222348, MCOL_V222343, MCOL_V222338, GCA_002105755_00993, GCA_002105755_00994
Mixed, incl. Acyl-CoA thioesterase, double hotdog domain, and Strictosidine synthase: MCOL_V219856, MCOL_V223143, MCOL_V208280, MCOL_V208275, MCOL_V208270, MCOL_V208265, MCOL_V208260, MCOL_V208255, MCOL_V208250, MCOL_V212610, MCOL_V202880, MCOL_V202875, MCOL_V202870, MCOL_V202865, MCOL_V202860, MCOL_V202855, MCOL_V202850
Mixed, incl. Acyl-CoA thioesterase, and Strictosidine synthase: MCOL_V219856, MCOL_V223143, MCOL_V208275, MCOL_V212610, MCOL_V202880, MCOL_V202875, MCOL_V202870, MCOL_V202865, MCOL_V202860, MCOL_V202855, MCOL_V202850
Mixed, incl. Strictosidine synthase, and Thioesterase-like superfamily: MCOL_V202880, MCOL_V202875, MCOL_V202870, MCOL_V202865, MCOL_V202855, MCOL_V202850
Acyl-CoA thioesterase: MCOL_V219856, MCOL_V223143, MCOL_V208275, MCOL_V212610, MCOL_V202860
